Pathway: Folate transport and metabolism - Nonlabens tegetincola
KEGG pathway nsd04981
Organism: Nonlabens tegetincola (Prokaryotes > Bacteria > Bacteroidota > Nonlabens)
The steps and any description are KEGG's general ones. This genome's genes are matched to them by orthology.
Only part of this genome's gene assignments is listed here.
Class: Organismal Systems > Digestive system

Genes
- glyA (BST91_02555): glycine hydroxymethyltransferase [K00600; EC 2.1.2.1]
